Pathway: beta-Alanine metabolism - Helicobacter apodemus
KEGG pathway had00410
Organism: Helicobacter apodemus (Prokaryotes > Bacteria > Campylobacterota > Helicobacter)
Projected from a reference pathway through KEGG orthologs, so not all of it need apply to this organism.
Only part of this genome's gene assignments is listed here.
Class: Metabolism > Metabolism of other amino acids

Reactions:
  3-Oxopropanoate => Acetyl-CoA. 3-Oxopropanoate + CoA + NAD+ <=> Acetyl-CoA + CO2 + NADH + H+ (R00705, EC 1.2.1.18, 1.2.1.27). Catalysed by malonate-semialdehyde dehydrogenase (acetylating) / methylmalonate-semialdehyde dehydrogenase: mmsA (CDV25_06525).
  3-Oxopropanoate => Acetyl-CoA. 3-Oxopropanoate + CoA + NADP+ <=> Acetyl-CoA + CO2 + NADPH + H+ (R00706, EC 1.2.1.18). Catalysed by malonate-semialdehyde dehydrogenase (acetylating) / methylmalonate-semialdehyde dehydrogenase: mmsA.
  beta-Alanine => Pantothenate. ATP + (R)-Pantoate + beta-Alanine <=> AMP + Diphosphate + Pantothenate (R02473, EC 6.3.2.1). Catalysed by pantoate--beta-alanine ligase: CDV25_06375.
